MapMan bin: Redox homeostasis > thiol-based redox regulation > thioredoxin reductase activities
Species: Solanum lycopersicum
Database: MapMan bin assignment (MapMan store resource 539)
Identifier: 10.4.1
Parent bin: Redox homeostasis > thiol-based redox regulation
Child terms with annotated genes: Redox homeostasis > thiol-based redox regulation > thioredoxin reductase activities > NADPH-dependent thioredoxin reductase (NTRC) (4); Redox homeostasis > thiol-based redox regulation > thioredoxin reductase activities > ferredoxin-dependent thioredoxin reductase (FTR) complex (2)

Redox homeostasis > thiol-based redox regulation > thioredoxin reductase activities > NADPH-dependent thioredoxin reductase (NTRC) (4):
- LOC101254347 (thioredoxin reductase NTRC)
- LOC101266017 (thioredoxin reductase NTRC)
- LOC101268054 (thioredoxin reductase NTRB-like)
- Solyc03g032000

Redox homeostasis > thiol-based redox regulation > thioredoxin reductase activities > ferredoxin-dependent thioredoxin reductase (FTR) complex (2):
LOC101251324 LOC101268336
